CTP biosynthesis via salvage pathway in Pseudogymnoascus verrucosus

Class: Pyrimidine metabolism. Proteins placed by automatic annotation (unreviewed entries).

Sub-pathway: CTP from cytidine
Step 1 of 3: uridine/cytidine kinase (EC 2.7.1.48). Genes: URK1 (VE01_08859, A0A1B8GBG5)
  cytidine + ATP = CMP + ADP + H(+) [RHEA:24674]
  uridine + ATP = UMP + ADP + H(+) [RHEA:16825]
